IMP biosynthesis via de novo pathway in Thermophilibacter immobilis

Class: Purine metabolism. Proteins placed by automatic annotation (unreviewed entries).

Sub-pathway: IMP from 5-formamido-1-(5-phospho-D-ribosyl)imidazole-4-carboxamide
Step 1 of 1: IMP cyclohydrolase (EC 3.5.4.10); phosphoribosylaminoimidazolecarboxamide formyltransferase (EC 2.1.2.3). Genes: purH (INP52_09490, A0A7S7RUI0)
  IMP + H2O = 5-formamido-1-(5-phospho-D-ribosyl)imidazole-4-carboxamide [RHEA:18445]
  (6R)-10-formyltetrahydrofolate + 5-amino-1-(5-phospho-beta-D-ribosyl)imidazole-4-carboxamide = 5-formamido-1-(5-phospho-D-ribosyl)imidazole-4-carboxamide + (6S)-5,6,7,8-tetrahydrofolate [RHEA:22192]

Sub-pathway: N(1)-(5-phospho-D-ribosyl)glycinamide from 5-phospho-alpha-D-ribose 1-diphosphate
Step 1 of 2: amidophosphoribosyltransferase (EC 2.4.2.14). Genes: purF (INP52_00185, A0A7S7MA54)
  5-phospho-beta-D-ribosylamine + L-glutamate + diphosphate = 5-phospho-alpha-D-ribose 1-diphosphate + L-glutamine + H2O [RHEA:14905]
Step 2 of 2: phosphoribosylamine--glycine ligase (EC 6.3.4.13). Genes: purD (INP52_00135, A0A7S7M8J5)
  5-phospho-beta-D-ribosylamine + glycine + ATP = N(1)-(5-phospho-beta-D-ribosyl)glycinamide + ADP + phosphate + H(+) [RHEA:17453]

Sub-pathway: N(2)-formyl-N(1)-(5-phospho-D-ribosyl)glycinamide from N(1)-(5-phospho-D-ribosyl)glycinamide (10-formyl THF route)
Step 1 of 1: phosphoribosylglycinamide formyltransferase 1 (EC 2.1.2.2). Genes: purN (INP52_00195, A0A7S7M8G0)
  N(1)-(5-phospho-beta-D-ribosyl)glycinamide + (6R)-10-formyltetrahydrofolate = N(2)-formyl-N(1)-(5-phospho-beta-D-ribosyl)glycinamide + (6S)-5,6,7,8-tetrahydrofolate + H(+) [RHEA:15053]

Sub-pathway: 5-amino-1-(5-phospho-D-ribosyl)imidazole from N(2)-formyl-N(1)-(5-phospho-D-ribosyl)glycinamide
Step 2 of 2: phosphoribosylformylglycinamidine cyclo-ligase (EC 6.3.3.1). Genes: purM (INP52_00190, A0A7S7M8G2)
  2-formamido-N(1)-(5-O-phospho-beta-D-ribosyl)acetamidine + ATP = 5-amino-1-(5-phospho-beta-D-ribosyl)imidazole + ADP + phosphate + H(+) [RHEA:23032]

Sub-pathway: 5-amino-1-(5-phospho-D-ribosyl)imidazole-4-carboxylate from 5-amino-1-(5-phospho-D-ribosyl)imidazole (N5-CAIR route)
Step 2 of 2: 5-(carboxyamino)imidazole ribonucleotide mutase (EC 5.4.99.18). Genes: purE (INP52_00175, A0A7S7M916)
  5-carboxyamino-1-(5-phospho-D-ribosyl)imidazole + H(+) = 5-amino-1-(5-phospho-D-ribosyl)imidazole-4-carboxylate [RHEA:13193]

Sub-pathway: 5-amino-1-(5-phospho-D-ribosyl)imidazole-4-carboxamide from 5-amino-1-(5-phospho-D-ribosyl)imidazole-4-carboxylate
Step 1 of 2: phosphoribosylaminoimidazolesuccinocarboxamide synthase (EC 6.3.2.6). Genes: purC (INP52_09690, A0A7S7MAB5)
  5-amino-1-(5-phospho-D-ribosyl)imidazole-4-carboxylate + L-aspartate + ATP = (2S)-2-[5-amino-1-(5-phospho-beta-D-ribosyl)imidazole-4-carboxamido]succinate + ADP + phosphate + 2 H(+) [RHEA:22628]
Step 2 of 2: adenylosuccinate lyase (EC 4.3.2.2). Genes: INP52_09715 (A0A7S7M8D6)
  (2S)-2-[5-amino-1-(5-phospho-beta-D-ribosyl)imidazole-4-carboxamido]succinate = 5-amino-1-(5-phospho-beta-D-ribosyl)imidazole-4-carboxamide + fumarate [RHEA:23920]
  N(6)-(1,2-dicarboxyethyl)-AMP = fumarate + AMP [RHEA:16853]
